Aromatic Compound degradation in Desulfovirgula thermocuniculi DSM 16036
Subsystem of EMBL GEMs Desulfovirgula thermocuniculi DSM 16036, a genome-scale metabolic model of Desulfovirgula thermocuniculi DSM 16036. It holds 7 reactions and 2 genes.
The model file names no subsystems; reactions are grouped by the subsystem or pathway that their identifiers have in BiGG, VMH, KEGG or MetaCyc, so a group may be only a fragment of its pathway.

1. Benzoylsuccinyl-CoA thiolase (BSCT)
   CoA + 4 H+ + O-Succinylbenzoyl-CoA <-> Succinyl-CoA + Benzoyl-CoA  (cytosol)

2. Succinyl:benzoate CoA transferase (SUCBZT1)
   4 H+ + Succinyl-CoA + Benzoate <-> Succinate + Benzoyl-CoA  (cytosol)

3. Succinyl:4-hydroxybenzoate CoA transferase (SUCBZT2)
   4-Hydroxybenzoate + Succinyl-CoA <-> Succinate + 4 hydroxybenoyl CoA  (cytosol)

4. Benzaldehyde dehydrogenase (BZDH), EC 1.2.1.29
   H2O + NAD+ + Benzaldehyde -> 2 H+ + NADH + Benzoate  (cytosol)
   Genes: WP_027718538.1

5. Benzoate CoA ligase (BCOALIG), EC 6.2.1.25
   ATP + CoA + 4 H+ + Benzoate -> AMP + Diphosphate + Benzoyl-CoA  (cytosol)
   Genes: WP_051275905.1

6. VNDH 2 (VNDH_2), EC 1.2.1.64
   H2O + NAD+ + 4-Hydroxybenzaldehyde -> 4-Hydroxybenzoate + 2 H+ + NADH  (cytosol)
   Genes: WP_027718538.1

7. 4-hydroxybenzoate--coenzyme A ligase (BCOALIG2), EC 6.2.1.27
   4-Hydroxybenzoate + ATP + CoA -> AMP + Diphosphate + 4 hydroxybenoyl CoA  (cytosol)
   Genes: WP_051275905.1

Genes: WP_051275905.1, WP_027718538.1